Cell wall organisation > cutin and suberin > cutin polyester biosynthesis > lysophospholipase (BDG)
Lotus japonicus, MapMan bin assignment (PLAZA 5.0)

Identifier: 21.9.5.1
Parent bin: Cell wall organisation > cutin and suberin > cutin polyester biosynthesis

Genes assigned to this bin (2):
- Lj1g0026584
- Lj5g0021372
